Organism: Zoysia japonica ssp. nagirizaki
Source: MapMan bin assignment (PLAZA 5.0)

Genes assigned to this bin (1):
- Zjn_sc00066.1.g02850.1.sm.mkhc

MapMan bin: Cytoskeleton organisation > microfilament network > myosin microfilament-based motor protein activities > class XI myosin
Identifier: 20.2.4.1
Parent bin: Cytoskeleton organisation > microfilament network > myosin microfilament-based motor protein activities
